A KEGG organism pathway
Organism: Mycolicibacterium gilvum PYR-GCK (Prokaryotes > Bacteria > Actinomycetota > Mycolicibacterium)
Genes are placed on KEGG's reference pathway by orthology. The organism may not use every step.

Reactions
* 5-Aminopentanoate <=> 5-Oxopentanoate. 5-Aminopentanoate + 2-Oxoglutarate <=> 5-Oxopentanoate + L-Glutamate (R02274, EC 2.6.1.48). Catalysed by 4-aminobutyrate aminotransferase / (S)-3-amino-2-methylpropionate transaminase / 5-aminovalerate transaminase: Mflv_3818.
* 5-Oxopentanoate <=> Glutarate. 5-Oxopentanoate + NAD+ + H2O <=> Glutarate + NADH + H+ (R02401, EC 1.2.1.20). Catalysed by succinate-semialdehyde dehydrogenase / glutarate-semialdehyde dehydrogenase: Mflv_1858.
* (S)-2-Hydroxyglutarate => 2-Oxoglutarate. (S)-2-Hydroxyglutarate + Quinone <=> 2-Oxoglutarate + Hydroquinone (R12217, EC 1.1.5.13). Catalysed by (S)-2-hydroxyglutarate dehydrogenase: Mflv_3531.
* Glutaryl-CoA => Crotonoyl-CoA. Glutaryl-CoA + Electron-transferring flavoprotein <=> Crotonoyl-CoA + Reduced electron-transferring flavoprotein + CO2 (R02488, EC 1.3.8.6). Catalysed by glutaryl-CoA dehydrogenase: Mflv_4513.
* Crotonoyl-CoA => (S)-3-Hydroxybutanoyl-CoA. (S)-3-Hydroxybutanoyl-CoA <=> Crotonoyl-CoA + H2O (R03026, EC 4.2.1.17). Catalysed by enoyl-CoA hydratase: Mflv_2036, Mflv_2557, Mflv_3669, Mflv_4270; 3-hydroxyacyl-CoA dehydrogenase / enoyl-CoA hydratase / 3-hydroxybutyryl-CoA epimerase: Mflv_1692.
* (S)-3-Hydroxybutanoyl-CoA <=> Acetoacetyl-CoA. (S)-3-Hydroxybutanoyl-CoA + NAD+ <=> Acetoacetyl-CoA + NADH + H+ (R01975, EC 1.1.1.35). Catalysed by 3-hydroxyacyl-CoA dehydrogenase / enoyl-CoA hydratase / 3-hydroxybutyryl-CoA epimerase: Mflv_1692.
* Acetoacetyl-CoA => Acetyl-CoA. 2 Acetyl-CoA <=> CoA + Acetoacetyl-CoA (R00238, EC 2.3.1.16, 2.3.1.9). Catalysed by acetyl-CoA C-acetyltransferase: Mflv_0411, Mflv_1347, Mflv_1536, Mflv_1691, Mflv_1808, Mflv_1869, Mflv_2040, Mflv_2340, Mflv_2505, Mflv_3340, Mflv_4356, Mflv_4368, Mflv_4625.
* L-2-Aminoadipate 6-semialdehyde <=> L-2-Aminoadipate (R13037). Catalysed by L-aminoadipate-semialdehyde dehydrogenase: Mflv_4799.
* Enzyme N6-(dihydrolipoyl)lysine => Enzyme N6-(lipoyl)lysine. Enzyme N6-(dihydrolipoyl)lysine + NAD+ <=> Enzyme N6-(lipoyl)lysine + NADH + H+ (R07618, EC 1.8.1.4). Catalysed by dihydrolipoyl dehydrogenase: Mflv_0114.
* 4-Trimethylammoniobutanal => 4-Trimethylammoniobutanoate. 4-Trimethylammoniobutanal + NAD+ + H2O <=> 4-Trimethylammoniobutanoate + NADH + H+ (R03283, EC 1.2.1.3). Catalysed by aldehyde dehydrogenase (NAD+): Mflv_0428, Mflv_0742, Mflv_1600, Mflv_1797, Mflv_2502, Mflv_4119, Mflv_4340, Mflv_4389.

The pathway described above: Lysine degradation - Mycolicibacterium gilvum PYR-GCK
KEGG pathway mgi00310
Class: Metabolism > Amino acid metabolism
